Methylglyoxal degradation in Dromaius novaehollandiae

Class: Secondary metabolite metabolism. Proteins placed by automatic annotation (unreviewed entries).

Sub-pathway: (R)-lactate from methylglyoxal
Step 1 of 2: lactoylglutathione lyase (EC 4.4.1.5). Genes: GLO1 (A0A7K9AHT5)
  (R)-S-lactoylglutathione = methylglyoxal + glutathione [RHEA:19069]
